Organism: Actinophytocola oryzae. Proteins placed by automatic annotation (unreviewed entries).

Sub-pathway: cob(II)yrinate a,c-diamide from precorrin-2 (aerobic route)
Step 9 of 10: hydrogenobyrinic acid a,c-diamide synthase (glutamine-hydrolyzing) (EC 6.3.5.9). Genes: cobB (CLV71_115183, A0A4R7V482), cobB (CLV71_10143, A0A4R7W3V3)
  hydrogenobyrinate + 2 L-glutamine + 2 ATP + 2 H2O = hydrogenobyrinate a,c-diamide + 2 L-glutamate + 2 ADP + 2 phosphate + 2 H(+) [RHEA:12544]

Sub-pathway: adenosylcobalamin from cob(II)yrinate a,c-diamide
Step 2 of 7: corrinoid adenosyltransferase (EC 2.5.1.17). Genes: CLV71_109280 (A0A4R7VFY8), CLV71_115184 (A0A4V3FRJ0)
  2 cob(II)alamin + reduced [electron-transfer flavoprotein] + 2 ATP = 2 adenosylcob(III)alamin + 2 triphosphate + oxidized [electron-transfer flavoprotein] + 3 H(+) [RHEA:28671]
  2 cob(II)yrinate a,c diamide + reduced [electron-transfer flavoprotein] + 2 ATP = 2 adenosylcob(III)yrinate a,c-diamide + 2 triphosphate + oxidized [electron-transfer flavoprotein] + 3 H(+) [RHEA:11528]
Step 5 of 7: adenosylcobinamide-phosphate guanylyltransferase (EC 2.7.7.62); adenosylcobinamide kinase (EC 2.7.1.156). Genes: CLV71_123145 (A0A4R7UY38)
  adenosylcob(III)inamide phosphate + GTP + H(+) = adenosylcob(III)inamide-GDP + diphosphate [RHEA:22712]
  adenosylcob(III)inamide + GTP = adenosylcob(III)inamide phosphate + GDP + H(+) [RHEA:15765]
  adenosylcob(III)inamide + ATP = adenosylcob(III)inamide phosphate + ADP + H(+) [RHEA:15769]
Step 7 of 7: adenosylcobinamide-GDP ribazoletransferase (EC 2.7.8.26). Genes: cobS (CLV71_123147, A0A4R7UWJ5)
  alpha-ribazole 5'-phosphate + adenosylcob(III)inamide-GDP = adenosylcob(III)alamin 5'-phosphate + GMP + H(+) [RHEA:23560]
  alpha-ribazole + adenosylcob(III)inamide-GDP = adenosylcob(III)alamin + GMP + H(+) [RHEA:16049]

Not placed at a step:
Other members. Genes: cobD (CLV71_12937, A0A4R7UU75), cobQ (CLV71_12526, A0A4R7UUM6), CLV71_115182 (A0A4R7V317), CLV71_11636 (A0A4R7V3C1), CLV71_109279 (A0A4R7VFL2), CLV71_109284 (A0A4R7VG49), CLV71_109283 (A0A4R7VG61), CLV71_10146 (A0A4R7W4P0)

Pathway: adenosylcobalamin biosynthesis (cofactor biosynthesis) in Actinophytocola oryzae.
